A KEGG organism pathway
Organism: Alcanivorax sp. ALC70 (Prokaryotes > Bacteria > other Gammaproteobacteria > Alcanivorax)
Projected from a reference pathway through KEGG orthologs, so not all of it need apply to this organism.

## Reaction sequence 1
(1) Acetyl-CoA + Oxaloacetate <=> Citrate. Citrate + CoA <=> Acetyl-CoA + H2O + Oxaloacetate (R00351, EC 2.3.3.1, 2.3.3.5). Catalysed by citrate synthase: citA (ASALC70_03765), gltA_3 (ASALC70_04272); 2-methylcitrate synthase: prpC (ASALC70_00055).
(2) Citrate <=> Isocitrate. Citrate <=> cis-Aconitate + H2O (R01325, EC 4.2.1.3). Catalysed by aconitate hydratase: acn_1 (ASALC70_00942); aconitate hydratase 2 / 2-methylisocitrate dehydratase: acnB (ASALC70_00237); aconitate hydratase A / 2-methylisocitrate dehydratase: acn_1 (ASALC70_00942), acn_2 (ASALC70_00943). Then: Isocitrate <=> cis-Aconitate + H2O (R01900, EC 4.2.1.3). Catalysed by aconitate hydratase: acn_1; aconitate hydratase 2 / 2-methylisocitrate dehydratase: acnB; aconitate hydratase A / 2-methylisocitrate dehydratase: acn_1, acn_2. Alternatively: Citrate <=> Isocitrate (R01324, EC 4.2.1.3). Catalysed by aconitate hydratase: acn_1; aconitate hydratase 2 / 2-methylisocitrate dehydratase: acnB; aconitate hydratase A / 2-methylisocitrate dehydratase: acn_1, acn_2.
(3) Isocitrate => 2-Oxoglutarate. Isocitrate + NADP+ <=> Oxalosuccinate + NADPH + H+ (R01899, EC 1.1.1.42). Catalysed by isocitrate dehydrogenase: icd_2 (ASALC70_04438). Then: Oxalosuccinate <=> 2-Oxoglutarate + CO2 (R00268, EC 1.1.1.42). Catalysed by isocitrate dehydrogenase: icd_2. Alternatively: Isocitrate + NADP+ <=> 2-Oxoglutarate + CO2 + NADPH + H+ (R00267, EC 1.1.1.42). Catalysed by isocitrate dehydrogenase: icd_2. Alternatively: Isocitrate + NAD+ <=> 2-Oxoglutarate + CO2 + NADH + H+ (R00709, EC 1.1.1.41). Catalysed by isocitrate dehydrogenase (NAD+): icd_1 (ASALC70_01901).
(4) 2-Oxoglutarate + Enzyme N6-(lipoyl)lysine => [Dihydrolipoyllysine-residue succinyltransferase] S-succinyldihydrolipoyllysine. 2-Oxoglutarate + Thiamin diphosphate <=> 3-Carboxy-1-hydroxypropyl-ThPP + CO2 (R00621, EC 1.2.4.2). Catalysed by 2-oxoglutarate dehydrogenase E1 component: sucA_1 (ASALC70_04277). Then: 3-Carboxy-1-hydroxypropyl-ThPP + Enzyme N6-(lipoyl)lysine <=> [Dihydrolipoyllysine-residue succinyltransferase] S-succinyldihydrolipoyllysine + Thiamin diphosphate (R03316, EC 1.2.4.2). Catalysed by 2-oxoglutarate dehydrogenase E1 component: sucA_1. Alternatively: 2-Oxoglutarate + Enzyme N6-(lipoyl)lysine <=> [Dihydrolipoyllysine-residue succinyltransferase] S-succinyldihydrolipoyllysine + CO2 (R01700, EC 1.2.4.2). Catalysed by 2-oxoglutarate dehydrogenase E1 component: sucA_1.
(5) [Dihydrolipoyllysine-residue succinyltransferase] S-succinyldihydrolipoyllysine <=> Succinyl-CoA + Enzyme N6-(dihydrolipoyl)lysine. Succinyl-CoA + Enzyme N6-(dihydrolipoyl)lysine <=> CoA + [Dihydrolipoyllysine-residue succinyltransferase] S-succinyldihydrolipoyllysine (R02570, EC 2.3.1.61). Catalysed by 2-oxoglutarate dehydrogenase E2 component (dihydrolipoamide succinyltransferase): sucB (ASALC70_04279).
(6) Enzyme N6-(dihydrolipoyl)lysine <=> Enzyme N6-(lipoyl)lysine. Enzyme N6-(dihydrolipoyl)lysine + NAD+ <=> Enzyme N6-(lipoyl)lysine + NADH + H+ (R07618, EC 1.8.1.4). Catalysed by dihydrolipoyl dehydrogenase: lpd_2 (ASALC70_04281).
(7) Succinyl-CoA <=> Succinate. ATP + Succinate + CoA <=> ADP + Orthophosphate + Succinyl-CoA (R00405, EC 6.2.1.5). Catalysed by succinyl-CoA synthetase alpha subunit: sucD (ASALC70_04283); succinyl-CoA synthetase beta subunit: sucC (ASALC70_04282).
(8) Succinate <=> Fumarate. Quinone + Succinate <=> Hydroquinone + Fumarate (R02164, EC 1.3.5.1). Catalysed by succinate dehydrogenase flavoprotein subunit: sdhA (ASALC70_04275); succinate dehydrogenase iron-sulfur subunit: sdhB_1 (ASALC70_03200), sdhB_2 (ASALC70_04276); succinate dehydrogenase cytochrome b subunit: sdhC (ASALC70_04273); succinate dehydrogenase membrane anchor subunit: sdhD (ASALC70_04274).
(9) Fumarate <=> (S)-Malate. (S)-Malate <=> Fumarate + H2O (R01082, EC 4.2.1.2). Catalysed by fumarate hydratase, class I: fumB (ASALC70_00553); fumarate hydratase, class II: fumC (ASALC70_02390).
(10) (S)-Malate <=> Oxaloacetate. (S)-Malate + NAD+ <=> Oxaloacetate + NADH + H+ (R00342, EC 1.1.1.37). Catalysed by malate dehydrogenase: mdh (ASALC70_04390).

## Reaction sequence 2
(1) Pyruvate + Thiamin diphosphate => 2-(alpha-Hydroxyethyl)thiamine diphosphate. Pyruvate + Thiamin diphosphate <=> 2-(alpha-Hydroxyethyl)thiamine diphosphate + CO2 (R00014, EC 1.2.4.1). Catalysed by pyruvate dehydrogenase E1 component: aceE_1 (ASALC70_01113).
(2) 2-(alpha-Hydroxyethyl)thiamine diphosphate + Enzyme N6-(lipoyl)lysine <=> [Dihydrolipoyllysine-residue acetyltransferase] S-acetyldihydrolipoyllysine + Thiamin diphosphate (R03270, EC 1.2.4.1). Catalysed by pyruvate dehydrogenase E1 component: aceE_1.
(3) [Dihydrolipoyllysine-residue acetyltransferase] S-acetyldihydrolipoyllysine <=> Acetyl-CoA + Enzyme N6-(dihydrolipoyl)lysine. Acetyl-CoA + Enzyme N6-(dihydrolipoyl)lysine <=> CoA + [Dihydrolipoyllysine-residue acetyltransferase] S-acetyldihydrolipoyllysine (R02569, EC 2.3.1.12). Catalysed by pyruvate dehydrogenase E2 component (dihydrolipoyllysine-residue acetyltransferase): aceF (ASALC70_01112).
* Alternative to steps 1-3: Pyruvate => Acetyl-CoA. Pyruvate + CoA + NAD+ <=> Acetyl-CoA + CO2 + NADH + H+ (R00209, EC 1.2.1.104). Catalysed by pyruvate dehydrogenase E1 component: aceE_1; dihydrolipoyl dehydrogenase: lpd_2; pyruvate dehydrogenase E2 component (dihydrolipoyllysine-residue acetyltransferase): aceF.
(4) Enzyme N6-(dihydrolipoyl)lysine <=> Enzyme N6-(lipoyl)lysine. Reaction R07618 (lpd_2), as in step 6 of reaction sequence 1.

## Further reactions
* Oxaloacetate => Phosphoenolpyruvate. ATP + Oxaloacetate <=> ADP + Phosphoenolpyruvate + CO2 (R00341, EC 4.1.1.49). Catalysed by phosphoenolpyruvate carboxykinase (ATP): pckA_1 (ASALC70_02874).
* Pyruvate => Oxaloacetate. ATP + Pyruvate + HCO3- <=> ADP + Orthophosphate + Oxaloacetate (R00344, EC 6.4.1.1). Catalysed by pyruvate carboxylase subunit A: cfiB_3 (ASALC70_03049); pyruvate carboxylase subunit B: cfiA (ASALC70_03047).

## Compounds on the reference map, across all species
Pyruvate; Acetyl-CoA; 2-Oxoglutarate; Oxaloacetate; Succinate; Thiamin diphosphate; Phosphoenolpyruvate; Succinyl-CoA; Fumarate; (S)-Malate; Citrate; Isocitrate; cis-Aconitate; 2-(alpha-Hydroxyethyl)thiamine diphosphate; Oxalosuccinate; 3-Carboxy-1-hydroxypropyl-ThPP; Enzyme N6-(lipoyl)lysine; Enzyme N6-(dihydrolipoyl)lysine; [Dihydrolipoyllysine-residue succinyltransferase] S-succinyldihydrolipoyllysine; [Dihydrolipoyllysine-residue acetyltransferase] S-acetyldihydrolipoyllysine

Name of this pathway: Citrate cycle (TCA cycle) - Alcanivorax sp. ALC70
KEGG pathway alca00020
Class: Metabolism > Carbohydrate metabolism

The citrate cycle (TCA cycle, Krebs cycle) is an important aerobic pathway for the final steps of the oxidation of carbohydrates and fatty acids. The cycle starts with acetyl-CoA, the activated form of acetate, derived from glycolysis and pyruvate oxidation for carbohydrates and from beta oxidation of fatty acids. The two-carbon acetyl group in acetyl-CoA is transferred to the four-carbon compound of oxaloacetate to form the six-carbon compound of citrate. In a series of reactions two carbons in citrate are oxidized to CO2 and the reaction pathway supplies NADH for use in the oxidative phosphorylation and other metabolic processes. The pathway also supplies important precursor metabolites including 2-oxoglutarate. At the end of the cycle the remaining four-carbon part is transformed back to oxaloacetate. According to the genome sequence data, many organisms seem to lack genes for the full cycle, but contain genes for specific segments.

## Modules complete in this genome
* Citrate cycle, first carbon oxidation, oxaloacetate => 2-oxoglutarate (M00010)
* Citrate cycle, second carbon oxidation, 2-oxoglutarate => oxaloacetate (M00011)
* Citrate cycle (TCA cycle, Krebs cycle) (M00009)
* Pyruvate oxidation, pyruvate => acetyl-CoA (M00307)
* Methylcitrate cycle (M00982)

## Related pathways
* Glycolysis / Gluconeogenesis; Ascorbate and aldarate metabolism; Fatty acid biosynthesis; Fatty acid degradation; Oxidative phosphorylation; Arginine biosynthesis; Alanine, aspartate and glutamate metabolism; Valine, leucine and isoleucine degradation; Tyrosine metabolism; D-Amino acid metabolism; Glyoxylate and dicarboxylate metabolism
